Path2Models BMID000000142794: Biosynthesis of ansamycins
Organism: butyrate-producing bacterium SS3/4
1 reaction and 1 gene.
The model assigns no subsystems; reactions are grouped by the KEGG pathway of their KEGG reaction, so a group may be only a fragment of its pathway. Arrows are two-way because the pipeline did not curate directions.

- sedoheptulose 7-phosphate(2-) + 1-deoxy-1-imino-D-erythrose 4-phosphate <-> 3-amino-3-deoxy-D-fructose 6-phosphate + D-ribose 5-phosphate in the intracellular. sedoheptulose-7-phosphate:D-glyceraldehyde-3-phosphate glycolaldehydetransferase (EC 2.2.1.-, 2.2.1.1), encoded by CK3_08400.